L-cysteine biosynthesis in Rhodovastum atsumiense

Class: Amino-acid biosynthesis. Proteins placed by automatic annotation (unreviewed entries).

Sub-pathway: L-cysteine from L-serine
Step 1 of 2: serine O-acetyltransferase (EC 2.3.1.30). Genes: cysE (F1189_17565, A0A5M6IR21), cysE (F1189_08115, A0A5M6IWJ0)
  L-serine + acetyl-CoA = O-acetyl-L-serine + CoA [RHEA:24560]
